Organism: Lupinus albus
Source: MapMan bin assignment (PLAZA 5.0)

Genes assigned to this bin (5):
Lalb_Chr10g0096861, Lalb_Chr15g0082751, Lalb_Chr16g0390051, Lalb_Chr17g0339521, Lalb_Chr18g0050801

MapMan bin: Cell wall organisation > cutin and suberin > cuticular lipid formation > fatty acyl omega-hydroxylase (CYP86A)
Identifier: 21.9.1.1
Parent bin: Cell wall organisation > cutin and suberin > cuticular lipid formation
